Polycyclic aromatic hydrocarbon degradation - Pseudonocardia dioxanivorans
KEGG pathway pdx00624
Organism: Pseudonocardia dioxanivorans (Prokaryotes > Bacteria > Actinomycetota > Pseudonocardia)
Genes are placed on KEGG's reference pathway by orthology. The organism may not use every step.
Class: Metabolism > Xenobiotics biodegradation and metabolism

Reactions
  Phthalate => cis-4,5-Dihydroxycyclohexa-1(6),2-diene-1,2-dicarboxylate. Phthalate + Oxygen + NADH + H+ <=> cis-4,5-Dihydroxycyclohexa-1(6),2-diene-1,2-dicarboxylate + NAD+ (R03630, EC 1.14.12.7). Catalysed by phthalate 4,5-dioxygenase: Psed_3698, Psed_1414, Psed_3921, Psed_3923.
  3,4-Dihydroxybenzoate => 3-Carboxy-cis,cis-muconate. 3,4-Dihydroxybenzoate + Oxygen <=> 3-Carboxy-cis,cis-muconate (R01631, EC 1.13.11.3). Catalysed by protocatechuate 3,4-dioxygenase, alpha subunit: Psed_1566; protocatechuate 3,4-dioxygenase, beta subunit: Psed_1565.
  3,4-Dihydroxybenzoate => 4-Carboxy-2-hydroxymuconate semialdehyde. 3,4-Dihydroxybenzoate + Oxygen <=> 4-Carboxy-2-hydroxymuconate semialdehyde (R01632, EC 1.13.11.8). Catalysed by protocatechuate 4,5-dioxygenase, alpha chain: Psed_2465; protocatechuate 4,5-dioxygenase, beta chain: Psed_2466, Psed_6533.
